Organism: Buttiauxella brennerae ATCC 51605. Proteins placed by automatic annotation (unreviewed entries).

Member. Genes: mpaA (M975_1629, A0A1B7IPS9)
  L-alanyl-gamma-D-glutamyl-meso-2,6-diaminopimelate + H2O = L-alanyl-D-glutamate + meso-2,6-diaminopimelate [RHEA:28398]

Pathway: peptidoglycan degradation (cell wall degradation) in Buttiauxella brennerae ATCC 51605.
